Pathway: ECM-receptor interaction - Maniola jurtina (meadow brown)
KEGG pathway mju04512
Organism: Maniola jurtina (meadow brown) (Eukaryotes > Animals > Insects > Lepidoptera)
Projected from a reference pathway through KEGG orthologs, so not all of it need apply to this organism.
Class: Environmental Information Processing > Signaling molecules and interaction

## Interactions and regulation (reference wiring, genes placed by orthology)
* Key: -> activation, -| inhibition, => induced expression, =| repressed expression, --- binding, -+- dissociation, ..> indirect effect, -/- lost interaction, ... state change.
* CPR146 group (CPR146, Col4a1, vkg, 123869218 [COL2A]) -> mys
* LanB2 group (LanB2, LanB1, wb, LanA) -> mys
* CPR146 group -> mys
* LanB2 group -> mys
* LanB2 group -> mys
* Tsp -> mys
* CPR146 group -> mys
* CPR146 group -> the complex of 123869316 [ITGA9] + mys
* LanB2 group -> the complex of 123869316 [ITGA9] + mys
* LanB2 group -> 123867447 [SV2] group (123867447 [SV2], 123868703 [SV2], 123868733 [SV2], 123874406 [SV2], 123879229 [SV2])
* CPR146 group -> mys
* CPR146 group -> mys
* LanB2 group -> mys
* LanB2 group -> Dg
* 123869807 [AGRN] -> Dg
* LanB2 group -> the complex of mew + mys

## Genes
* 123869218: collagen alpha-1(I) chain-like [K19719]
* CPR146 (123867222): collagen alpha-2(IV) chain-like isoform X1 [K06237]
* Col4a1 (123870632): collagen alpha-1(IV) chain [K06237]
* vkg (123870714): collagen alpha-1(IV) chain-like [K06237]
* wb (123864535): laminin subunit alpha-1 [K05637]
* LanA (123880149): laminin subunit alpha [K06240]
* LanB1 (123866133): laminin subunit beta-1 [K05636]
* LanB2 (123880151): laminin subunit gamma-1 [K05635]
* Tsp (123875725): cartilage oligomeric matrix protein isoform X1 [K04659]
* 123869807: agrin-like isoform X1 [K06254]
* 123881091: integrin alpha-4-like [K06483]
* mew (123872627): integrin alpha-PS1 isoform X1 [K06583]
* 123869316: integrin alpha-9-like isoform X1 [K06585]
* mys (123880928): integrin beta-PS [K05719]
* 123867447: synaptic vesicle glycoprotein 2C-like isoform X1 [K06258]
* 123868703: synaptic vesicle glycoprotein 2C-like [K06258]
* 123868733: synaptic vesicle glycoprotein 2B-like [K06258]
* 123874406: synaptic vesicle glycoprotein 2C-like [K06258]
* 123879229: synaptic vesicle glycoprotein 2A-like [K06258]
* Dg (123875875): dystroglycan 1 isoform X1 [K06265]
